Organism: Actinidia chinensis
Source: MapMan bin assignment (PLAZA 5.0)

Dynamin (3):
Actinidia00153, Actinidia01628, Actinidia26189

MapMan bin: Vesicle trafficking > post-Golgi trafficking > clathrin coated vesicle (CCV) machinery > CCV plasma membrane detachment
Identifier: 22.3.1.9
Parent bin: Vesicle trafficking > post-Golgi trafficking > clathrin coated vesicle (CCV) machinery
Child terms with annotated genes: Vesicle trafficking > post-Golgi trafficking > clathrin coated vesicle (CCV) machinery > CCV plasma membrane detachment > dynamin (DRP2) (3)
